S-adenosyl-L-methionine biosynthesis in Nocardia flavorosea

Class: Amino-acid biosynthesis. Proteins placed by automatic annotation (unreviewed entries).

Sub-pathway: S-adenosyl-L-methionine from L-methionine
Step 1 of 1: methionine adenosyltransferase (EC 2.5.1.6). Genes: metK (HGA15_24570, A0A846YNV3)
  L-methionine + ATP + H2O = S-adenosyl-L-methionine + phosphate + diphosphate [RHEA:21080]
